Organism: Homo sapiens

Components:
CPB2 (Carboxypeptidase B2, UniProt Q96IY4)
LXN (Latexin, UniProt Q9BS40)

hu.MAP: huMAP3_02253.1
Evidence: machine learning method evidence used in automatic assertion (ECO:0008004)

Complex: Predicted complex CPB2-LXN
Complex Portal accession: CPX-17016